SERPINB8: predicted functional interactions
Reactome functional interaction network. Organism: Homo sapiens.

SERPINB8 has a predicted functional interaction (classifier score) with SERPINB1 (0.89).